Clusters of the STRING functional association network
Organism: Brachypodium distachyon
Each line gives the genes, then the name.

A0A0Q3EDQ4, LOC100844244, A0A0Q3H9F5, A0A0Q3IJE5, LOC100824276, A0A0Q3JKJ1, LOC100838916, A0A0Q3KQA4, LOC100843469, LOC100834722, A0A2K2D5K8, A0A2K2DJ15, I1GP96_BRADI, I1HFX7_BRADI, I1HGY5_BRADI, I1HKW5_BRADI, I1HLM4_BRADI, I1HQW4_BRADI, I1HX06_BRADI, I1IAK1_BRADI, I1IBT9_BRADI, I1IE20_BRADI, I1IFY1_BRADI, I1IG12_BRADI, I1IUJ3_BRADI, I1IVH3_BRADI, I1IWD3_BRADI, I1IWD4_BRADI, I1IZT4_BRADI -> Mixed, incl. Protein histidine kinase activity, and Phosphorelay response regulator activity
LOC100844244, A0A0Q3H9F5, A0A0Q3JKJ1, LOC100838916, A0A0Q3KQA4, LOC100843469, LOC100834722, A0A2K2D5K8, A0A2K2DJ15, I1GP96_BRADI, I1HFX7_BRADI, I1HKW5_BRADI, I1HLM4_BRADI, I1HQW4_BRADI, I1HX06_BRADI, I1IAK1_BRADI, I1IBT9_BRADI, I1IE20_BRADI, I1IFY1_BRADI, I1IUJ3_BRADI, I1IVH3_BRADI, I1IWD3_BRADI, I1IWD4_BRADI, I1IZT4_BRADI -> Protein histidine kinase activity, and Phosphorelay response regulator activity
LOC100844244, A0A0Q3H9F5, LOC100843469, A0A2K2D5K8, I1HKW5_BRADI, I1HX06_BRADI, I1IAK1_BRADI, I1IBT9_BRADI, I1IE20_BRADI, I1IUJ3_BRADI, I1IWD3_BRADI, I1IWD4_BRADI -> cheY-homologous receiver domain
LOC100844244, A0A0Q3H9F5, I1IAK1_BRADI, I1IBT9_BRADI, I1IE20_BRADI, I1IWD3_BRADI, I1IWD4_BRADI -> Signal transduction histidine kinase, dimerisation/phosphoacceptor domain superfamily, and Phosphorelay response regulator activity
LOC100843469, A0A2K2D5K8, I1HKW5_BRADI, I1HX06_BRADI, I1IUJ3_BRADI -> Mixed, incl. Cytokine binding, and Alkene binding
A0A0Q3JKJ1, LOC100838916, LOC100834722, I1GP96_BRADI, I1HLM4_BRADI, I1HQW4_BRADI, I1IVH3_BRADI -> GAF-like domain superfamily, and Protein of unknown function (DUF778)
LOC100845102, A0A0Q3I6A4, A0A0Q3K7C0, I1I0W2_BRADI, I1I4N0_BRADI, I1I4N2_BRADI -> Long-chain-alcohol oxidase, and SWIRM domain
A0A0Q3KZY3, LOC100828075, I1H5R2_BRADI, I1H9M1_BRADI, I1HNM4_BRADI -> Peptidase M16, zinc-binding site, and PDZ domain 6
LOC100833566, LOC100828495, LOC100824891, A0A2K2D4W2, I1GNZ3_BRADI, I1GTW6_BRADI, I1H0D5_BRADI, I1H7X3_BRADI, I1HHH2_BRADI, I1HJ83_BRADI, I1HL55_BRADI, I1HMS4_BRADI, I1HPA5_BRADI, I1HUC7_BRADI, I1HXZ9_BRADI, I1IDG8_BRADI, I1IQA7_BRADI, I1IQB0_BRADI, I1IQB1_BRADI, I1IT04_BRADI, I1IWI6_BRADI -> Mixed, incl. HPT domain superfamily, and Response regulator B-type, plant
LOC100833566, LOC100824891, I1GNZ3_BRADI, I1H0D5_BRADI, I1H7X3_BRADI, I1HHH2_BRADI, I1HL55_BRADI, I1HMS4_BRADI, I1HPA5_BRADI, I1HUC7_BRADI, I1HXZ9_BRADI, I1IT04_BRADI -> HPT domain superfamily, and Response regulator B-type, plant
LOC100824891, I1GNZ3_BRADI, I1H0D5_BRADI, I1HHH2_BRADI, I1HMS4_BRADI, I1IT04_BRADI -> CHASE domain, and HPT domain superfamily
I1HJ83_BRADI, I1IQA7_BRADI, I1IQB0_BRADI, I1IQB1_BRADI, I1IWI6_BRADI -> Periplasmic binding protein, and Eukaryotic homologues of bacterial periplasmic substrate binding proteins.
LOC100839043, A0A0Q3H2J1, A0A0Q3H401, A0A0Q3NHB5, I1HVA2_BRADI -> Two-component response regulator ARR-like
LOC100826411, A0A0Q3F7I4, LOC100824190, LOC100845077, A0A0Q3GU39, A0A0Q3GWY8, LOC100828004, A0A0Q3HZ69, LOC100845889, A0A0Q3J049, A0A0Q3JTP0, A0A0Q3K8G3, A0A0Q3KAM6, A0A0Q3KYP4, A0A0Q3RS28, A0A2K2CRB0, A0A2K2CTJ9, A0A2K2DB89, A0A2K2DGU4, LOC112268490, A0A2K2DNN1, VRT-2, I1GN74_BRADI, I1GN76_BRADI, I1GN84_BRADI, I1GSJ0_BRADI, I1GV87_BRADI, I1GWZ3_BRADI, I1GY33_BRADI, I1H0S1_BRADI, I1H824_BRADI, I1H8V0_BRADI, I1HAD0_BRADI, I1HD30_BRADI, I1HES0_BRADI, I1HHJ9_BRADI, I1HJ94_BRADI, I1HJR6_BRADI, I1HPB8_BRADI, I1HRJ5_BRADI, I1I5Q0_BRADI, I1I8X3_BRADI, I1I8X7_BRADI, I1IEJ2_BRADI, I1IFV0_BRADI, I1II85_BRADI, I1IRL7_BRADI, I1ITC5_BRADI, I1ITN1_BRADI, I1IVF0_BRADI, I1IY59_BRADI -> MADS
LOC100826411, A0A0Q3F7I4, LOC100824190, LOC100845077, A0A0Q3GU39, A0A0Q3GWY8, A0A0Q3HZ69, LOC100845889, A0A0Q3J049, A0A0Q3JTP0, A0A0Q3K8G3, A0A0Q3KAM6, A0A0Q3RS28, A0A2K2CRB0, A0A2K2CTJ9, A0A2K2DB89, A0A2K2DGU4, LOC112268490, A0A2K2DNN1, I1GN76_BRADI, I1GSJ0_BRADI, I1H0S1_BRADI, I1H824_BRADI, I1HD30_BRADI, I1HJ94_BRADI, I1HJR6_BRADI, I1I8X3_BRADI, I1I8X7_BRADI, I1IEJ2_BRADI, I1II85_BRADI, I1IRL7_BRADI, I1ITC5_BRADI, I1ITN1_BRADI, I1IY59_BRADI -> MADS MEF2-like, and MADS SRF-like
LOC100824190, LOC100845077, A0A0Q3GU39, A0A0Q3HZ69, A0A0Q3JTP0, A0A0Q3KAM6, I1GN76_BRADI, I1GSJ0_BRADI, I1H0S1_BRADI, I1H824_BRADI, I1HD30_BRADI, I1HJ94_BRADI, I1I8X3_BRADI, I1IEJ2_BRADI, I1IRL7_BRADI, I1ITC5_BRADI -> MADS MEF2-like
LOC100824190, A0A0Q3HZ69, A0A0Q3JTP0, A0A0Q3KAM6, I1GN76_BRADI, I1GSJ0_BRADI, I1H0S1_BRADI, I1H824_BRADI, I1HD30_BRADI, I1IRL7_BRADI -> MADS MEF2-like
LOC100824190, I1GN76_BRADI, I1H0S1_BRADI, I1HD30_BRADI, I1IRL7_BRADI -> Specification of plant organ identity, and K-box region
LOC100826411, A0A0Q3F7I4, A0A0Q3GWY8, LOC100845889, A0A0Q3K8G3, A0A0Q3RS28, A0A2K2CRB0, A0A2K2DGU4, LOC112268490, A0A2K2DNN1, I1HJR6_BRADI, I1IY59_BRADI -> MADS
A0A0Q3F7I4, A0A0Q3GWY8, LOC100845889, A0A0Q3K8G3, LOC112268490 -> MADS SRF-like, and MADS
LOC100828004, VRT-2, I1GN74_BRADI, I1GN84_BRADI, I1GV87_BRADI, I1GWZ3_BRADI, I1HHJ9_BRADI, I1HRJ5_BRADI, I1I5Q0_BRADI, I1IFV0_BRADI -> Mixed, incl. K-box region, and Sensory transduction
VRT-2, I1GN74_BRADI, I1GWZ3_BRADI, I1I5Q0_BRADI, I1IFV0_BRADI -> Specification of stamen identity, and K-box region
LOC100828004, I1GN84_BRADI, I1GV87_BRADI, I1HHJ9_BRADI, I1HRJ5_BRADI -> Mixed, incl. Sensory transduction, and Short-day photoperiodism
LOC100823221, LOC100829609, A0A0Q3FPI1, LOC100836687, LOC100824421, I1IN18_BRADI -> Mixed, incl. SPOC domain, and Regulation of seed growth
LOC100842124, I1GPE0_BRADI, I1H825_BRADI, I1HQS1_BRADI, I1HU09_BRADI -> Mixed, incl. Carpel formation, and Specification of stamen identity
LOC100825775, A0A0Q3EPB5, LOC100835545, LOC100837192, LOC100841824, A0A0Q3HM76, LOC100839216, LOC100832468, A0A0Q3ISN6, LOC100839600, LOC100839000, LOC112268522, A0A0Q3R0N4, LOC100845787, LOC100824580, A0A2K2CFX6, A0A2K2D8S5, A0A2K2D8T5, LOC100837779, A0A2K2DUH6, I1GKH8_BRADI, I1GUT1_BRADI, I1GUT4_BRADI, I1GY34_BRADI, I1GZJ9_BRADI, I1HBB8_BRADI, I1HDK5_BRADI, I1HKZ0_BRADI, I1HPG2_BRADI, I1HPI9_BRADI, I1HVT6_BRADI, I1HY37_BRADI, I1I511_BRADI, I1I5A7_BRADI, I1I695_BRADI, I1IB23_BRADI, I1IBS9_BRADI, I1IC91_BRADI, I1INY6_BRADI, I1IQP1_BRADI, I1ISB9_BRADI, I1IYR5_BRADI, I1IZW5_BRADI, I1J0C6_BRADI, I1J0C7_BRADI, I1J0I4_BRADI -> Aquaporin-like, and Glycerophospholipid catabolism
LOC100825775, LOC100835545, LOC100837192, LOC100841824, A0A0Q3HM76, LOC100839216, LOC100832468, A0A0Q3ISN6, LOC100839000, LOC112268522, A0A0Q3R0N4, LOC100845787, A0A2K2CFX6, A0A2K2D8S5, A0A2K2D8T5, I1GKH8_BRADI, I1GUT1_BRADI, I1GUT4_BRADI, I1GY34_BRADI, I1GZJ9_BRADI, I1HBB8_BRADI, I1HDK5_BRADI, I1HKZ0_BRADI, I1HPG2_BRADI, I1HPI9_BRADI, I1HVT6_BRADI, I1HY37_BRADI, I1I511_BRADI, I1I5A7_BRADI, I1I695_BRADI, I1IB23_BRADI, I1IBS9_BRADI, I1INY6_BRADI, I1IQP1_BRADI, I1ISB9_BRADI, I1IYR5_BRADI, I1IZW5_BRADI, I1J0C6_BRADI, I1J0C7_BRADI, I1J0I4_BRADI -> Aquaporin-like, and Glycerophospholipid catabolism
LOC100825775, LOC100835545, LOC100837192, LOC100841824, LOC100832468, A0A0Q3ISN6, LOC100839000, LOC112268522, A0A0Q3R0N4, LOC100845787, A0A2K2CFX6, A0A2K2D8S5, A0A2K2D8T5, I1GKH8_BRADI, I1GUT4_BRADI, I1GY34_BRADI, I1GZJ9_BRADI, I1HBB8_BRADI, I1HDK5_BRADI, I1HKZ0_BRADI, I1HPG2_BRADI, I1HPI9_BRADI, I1HVT6_BRADI, I1HY37_BRADI, I1I511_BRADI, I1I5A7_BRADI, I1I695_BRADI, I1IBS9_BRADI, I1INY6_BRADI, I1IQP1_BRADI, I1ISB9_BRADI, I1IZW5_BRADI, I1J0C6_BRADI, I1J0C7_BRADI, I1J0I4_BRADI -> Aquaporin-like, and RNA nuclear export complex
LOC100825775, LOC100835545, LOC100837192, A0A0Q3ISN6, A0A0Q3R0N4, LOC100845787, A0A2K2CFX6, A0A2K2D8S5, A0A2K2D8T5, I1GUT4_BRADI, I1GY34_BRADI, I1HDK5_BRADI, I1HKZ0_BRADI, I1HPG2_BRADI, I1HPI9_BRADI, I1HVT6_BRADI, I1I695_BRADI, I1IQP1_BRADI, I1IZW5_BRADI -> Major intrinsic protein, conserved site, and RNA nuclear export complex
LOC100837192, LOC100845787, A0A2K2CFX6, A0A2K2D8S5, A0A2K2D8T5, I1IQP1_BRADI -> Mixed, incl. RNA nuclear export complex, and RecQ mediated genome instability protein 1, N-terminal
A0A0Q3R0N4, I1GY34_BRADI, I1HKZ0_BRADI, I1HPI9_BRADI, I1HVT6_BRADI -> Major intrinsic protein, conserved site
LOC100841824, LOC100839000, LOC112268522, I1GZJ9_BRADI, I1HBB8_BRADI, I1HY37_BRADI, I1I511_BRADI, I1I5A7_BRADI, I1IBS9_BRADI, I1INY6_BRADI, I1ISB9_BRADI, I1J0C6_BRADI, I1J0C7_BRADI, I1J0I4_BRADI -> Aquaporin-like
LOC112268522, I1GZJ9_BRADI, I1I5A7_BRADI, I1INY6_BRADI, I1J0C6_BRADI, I1J0C7_BRADI -> Aquaporin-like
LOC100841824, I1HBB8_BRADI, I1I511_BRADI, I1IBS9_BRADI, I1ISB9_BRADI, I1J0I4_BRADI -> Major intrinsic protein, conserved site
A0A0Q3HM76, LOC100839216, I1GUT1_BRADI, I1IB23_BRADI, I1IYR5_BRADI -> Glycerophospholipid catabolism, and Water channel activity
A0A0Q3FAA9, A0A0Q3IBX7, A0A0Q3KP40, A0A2K2CM62, A0A2K2D9X1, LOC100837045, I1GQB2_BRADI, I1GQB3_BRADI, I1H213_BRADI, I1H2B6_BRADI, I1H3Z7_BRADI, I1H3Z8_BRADI, I1H7N4_BRADI, I1HLX1_BRADI, I1HSZ4_BRADI, I1I2E2_BRADI, I1I7X1_BRADI, I1IBD7_BRADI, I1IBD8_BRADI, I1IDX6_BRADI, I1IVG8_BRADI, I1IVW2_BRADI, I1IY82_BRADI, I1IY83_BRADI -> Aldo/keto reductase family, and D-isomer specific 2-hydroxyacid dehydrogenase, NAD binding domain
A0A0Q3FAA9, A0A0Q3IBX7, A0A0Q3KP40, A0A2K2CM62, I1GQB2_BRADI, I1GQB3_BRADI, I1H3Z7_BRADI, I1H3Z8_BRADI, I1H7N4_BRADI, I1HSZ4_BRADI, I1IBD8_BRADI, I1IDX6_BRADI, I1IVG8_BRADI, I1IY82_BRADI, I1IY83_BRADI -> Aldo/keto reductase family
I1GQB2_BRADI, I1GQB3_BRADI, I1H3Z7_BRADI, I1HSZ4_BRADI, I1IDX6_BRADI, I1IVG8_BRADI -> Aldo/keto reductase family
A0A0Q3KP40, A0A2K2CM62, I1H3Z8_BRADI, I1H7N4_BRADI, I1IBD8_BRADI, I1IY82_BRADI -> Aldo-keto reductase family 4A/B, and Aldo/keto reductase family
LOC100837045, I1H2B6_BRADI, I1I2E2_BRADI, I1I7X1_BRADI, I1IVW2_BRADI -> D-isomer specific 2-hydroxyacid dehydrogenase, NAD binding domain
